Organism: Rhizopus azygosporus. Proteins placed by automatic annotation (unreviewed entries).

Sub-pathway: all-trans-phytoene from geranylgeranyl diphosphate
Step 1 of 1: 15-cis-phytoene synthase (EC 2.5.1.32); lycopene beta-cyclase (EC 5.5.1.19). Genes: CU097_000539 (A0A367JJT1), CU097_009732 (A0A367JYH9)
  2 (2E,6E,10E)-geranylgeranyl diphosphate = 15-cis-phytoene + 2 diphosphate [RHEA:34475]
  all-trans-lycopene = gamma-carotene [RHEA:32219]
  gamma-carotene = all-trans-beta-carotene [RHEA:32239]

Pathway: phytoene biosynthesis (carotenoid biosynthesis) in Rhizopus azygosporus.
